MapMan bin: Cellular respiration > oxidative phosphorylation > ATP synthase complex > membrane MF0 subcomplex > subunit b
Species: Dioscorea dumetorum
Database: MapMan bin assignment (PLAZA 5.0)
Identifier: 2.4.6.1.2
Parent bin: Cellular respiration > oxidative phosphorylation > ATP synthase complex > membrane MF0 subcomplex

Genes assigned to this bin (3):
- DDU645G0008
- DDU690G0022
- DDU690G0005
